Organism: Neisseria iguanae. Proteins placed by automatic annotation (unreviewed entries).

Sub-pathway: phenylpyruvate from prephenate
Step 1 of 1: prephenate dehydratase (EC 4.2.1.51); chorismate mutase (EC 5.4.99.5). Genes: C7N83_00095 (A0A2P7U3E5)
  prephenate + H(+) = 3-phenylpyruvate + CO2 + H2O [RHEA:21648]
  chorismate = prephenate [RHEA:13897]

Pathway: L-phenylalanine biosynthesis (amino-acid biosynthesis) in Neisseria iguanae.
